RNA processing > messenger ribonucleoparticle (mRNP) export > TREX/THO mRNP trafficking complex > mRNA export adaptor activities > mRNA-binding adaptor (ALY/Tho4)
Zea mays, MapMan bin assignment (PLAZA 5.0)

Identifier: 16.10.1.2.1
Parent bin: RNA processing > messenger ribonucleoparticle (mRNP) export > TREX/THO mRNP trafficking complex > mRNA export adaptor activities

Genes assigned to this bin (6):
- LOC100193488 (uncharacterized LOC100193488)
- LOC100272743 (uncharacterized LOC100272743)
- LOC100278324 (uncharacterized LOC100278324)
- LOC100279524 (THO complex subunit 4)
- LOC100280157 (THO complex subunit 4C)
- LOC100280336 (THO complex subunit 4)
